beta-Alanine metabolism - Actinobacillus equuli subsp. equuli
KEGG pathway aeu00410
Organism: Actinobacillus equuli subsp. equuli (Prokaryotes > Bacteria > other Gammaproteobacteria > Actinobacillus)
Derived from the reference map by orthology, which does not show that the pathway is active here.
Class: Metabolism > Metabolism of other amino acids

[Reactions]
- Propenoyl-CoA <=> 3-Hydroxypropionyl-CoA. 3-Hydroxypropionyl-CoA <=> Propenoyl-CoA + H2O (R03045, EC 4.2.1.17). Catalysed by 3-hydroxyacyl-CoA dehydrogenase / enoyl-CoA hydratase / 3-hydroxybutyryl-CoA epimerase: ACEE_05555.
- 3-Aminopropanal => beta-Alanine. 3-Aminopropanal + NAD+ + H2O <=> beta-Alanine + NADH + H+ (R00904, EC 1.2.1.3). Catalysed by aldehyde dehydrogenase (NAD+): ACEE_08070.
- 4-Aminobutyraldehyde => 4-Aminobutanoate. 4-Aminobutyraldehyde + NAD+ + H2O <=> 4-Aminobutanoate + NADH + H+ (R02549, EC 1.2.1.3). Catalysed by aldehyde dehydrogenase (NAD+): ACEE_08070.
